Glycosylphosphatidylinositol-anchor biosynthesis in Trichoderma longibrachiatum ATCC 18648

Class: Glycolipid biosynthesis. Proteins placed by automatic annotation (unreviewed entries).

Other members. Genes: M440DRAFT_1442836 (A0A2T4BPI5), M440DRAFT_1473553 (A0A2T4BPX8), M440DRAFT_1385539 (A0A2T4BRJ6), M440DRAFT_1363255 (A0A2T4BUC7), M440DRAFT_1441379 (A0A2T4BV42), M440DRAFT_1062706 (A0A2T4BVU7), M440DRAFT_1404500 (A0A2T4BW76), M440DRAFT_1404139 (A0A2T4BXF1), M440DRAFT_1359877 (A0A2T4BY56), M440DRAFT_1403024 (A0A2T4BYX3), M440DRAFT_1336504 (A0A2T4BZI2), M440DRAFT_1348829 (A0A2T4CGH9), M440DRAFT_1419362 (A0A2T4CGX4), M440DRAFT_1396930 (A0A2T4CJK9), M440DRAFT_1459869 (A0A2T4CJP7)
